One subsystem of AGORA2 Metakosakonia massiliensis JC163, a genome-scale metabolic model of Metakosakonia massiliensis JC163, version 2.01: 3 reactions and 1 gene.
Reactions are grouped by the subsystem they have in other AGORA2 strains.

1. Myo-Inositol 1-Phosphatase, EC 3.1.3.25
   H2O + 1D-myo-inositol 1-phosphate(2-) -> myo-inositol + phosphate  (cytoplasm)
   Genes: Metakosakonia_massiliensis_JC163.RAST.CDS.67

2. Myo-Inositol 3-Phosphatase, EC 3.1.3.25
   H2O + 1D-myo-inositol 3-phosphate(2-) -> myo-inositol + phosphate  (cytoplasm)
   Genes: Metakosakonia_massiliensis_JC163.RAST.CDS.67

3. Myo-Inositol 4-Phosphatase, EC 3.1.3.25
   H2O + 1D-myo-inositol 4-phosphate(2-) -> myo-inositol + phosphate  (cytoplasm)
   Genes: Metakosakonia_massiliensis_JC163.RAST.CDS.67

Subsystem: Inositol phosphate metabolism